Propanoate degradation in Promicromonospora sukumoe

Class: Organic acid metabolism. Proteins placed by automatic annotation (unreviewed entries).

Member: aconitate hydratase (EC 4.2.1.3). Genes: FHX71_002809 (A0A7W3J9P3)
  citrate = D-threo-isocitrate [RHEA:10336]
Member: methylisocitrate lyase (EC 4.1.3.30). Genes: FHX71_004448 (A0A7W3JCV4)
  (2S,3R)-3-hydroxybutane-1,2,3-tricarboxylate = pyruvate + succinate [RHEA:16809]
Member: 3-isopropylmalate dehydratase (EC 4.2.1.33). Genes: leuC (FHX71_003724, A0A7W3JBF3)
  (2R,3S)-3-isopropylmalate = (2S)-2-isopropylmalate [RHEA:32287]
